One subsystem of AGORA2 Burkholderia cepacia LO6, a genome-scale metabolic model of Burkholderia cepacia LO6, version 2.01: 9 reactions and 18 genes.

1. Carbamoyl-Phosphate Synthase (Glutamine-Hydrolysing), EC 6.3.5.5
   2 ATP + L-glutamine + Water + Bicarbonate → 2 ADP + Carbamoyl phosphate + L-glutamate + 2 proton + hydrogenphosphate  (cytosol)
   Genes: Burkholderia_cepacia_LO6__.RAST.CDS.3250 and Burkholderia_cepacia_LO6__.RAST.CDS.3248

2. aspartate carbamoyltransferase, EC 2.1.3.2
   L-aspartate + Carbamoyl phosphate → N-Carbamoyl-L-aspartate + proton + hydrogenphosphate  (cytosol)
   Genes: Burkholderia_cepacia_LO6__.RAST.CDS.6064 or Burkholderia_cepacia_LO6__.RAST.CDS.3722

3. Dihydroorotase, EC 3.5.2.3
   (S)-dihydroorotate + Water ⇌ N-Carbamoyl-L-aspartate + proton  (cytosol)
   Genes: Burkholderia_cepacia_LO6__.RAST.CDS.3721 or Burkholderia_cepacia_LO6__.RAST.CDS.3903

4. CTP Synthase (Glutamine), EC 6.3.4.2
   ATP + L-glutamine + Water + UTP → ADP + CTP + L-glutamate + 2 proton + hydrogenphosphate  (cytosol)
   Genes: Burkholderia_cepacia_LO6__.RAST.CDS.2299

5. dihydoorotic acid dehydrogenase (quinone8), EC 1.3.5.2
   (S)-dihydroorotate + Ubiquinone-8 → Orotate + Ubiquinol-8  (cytosol)
   Genes: Burkholderia_cepacia_LO6__.RAST.CDS.2965

6. Orotidine-5-phosphate pyrophosphate phosphoribosyltransferase, EC 2.4.2.10
   Orotate + 5-Phospho-alpha-D-ribose 1-diphosphate → Orotidine 5-phosphate + Diphosphate  (cytosol)
   Genes: Burkholderia_cepacia_LO6__.RAST.CDS.845

7. Orotidine-5-Phosphate Decarboxylase, EC 4.1.1.23
   proton + Orotidine 5-phosphate → Carbon dioxide + UMP  (cytosol)
   Genes: Burkholderia_cepacia_LO6__.RAST.CDS.3957

8. dihydroorotic acid (menaquinone-8), EC 1.3.5.2
   (S)-dihydroorotate + Menaquinone 8 → Menaquinol 8 + Orotate  (cytosol)
   Genes: Burkholderia_cepacia_LO6__.RAST.CDS.2965

9. yUMP synthetase, EC 4.2.1.70
   alpha-D-Ribose 5-phosphate + uracil ⇌ Water + Pseudouridine 5-phosphate  (cytosol)
   Genes: (Burkholderia_cepacia_LO6__.RAST.CDS.3021 and (Burkholderia_cepacia_LO6__.RAST.CDS.2385 or Burkholderia_cepacia_LO6__.RAST.CDS.5139)) or (Burkholderia_cepacia_LO6__.RAST.CDS.3026 and unknown gene and Burkholderia_cepacia_LO6__.RAST.CDS.2655 and Burkholderia_cepacia_LO6__.RAST.CDS.1869 and Burkholderia_cepacia_LO6__.RAST.CDS.3459 and Burkholderia_cepacia_LO6__.RAST.CDS.1829)

Subsystem: Pyrimidine synthesis